Pathway: Glyoxylate and dicarboxylate metabolism - Cyphomyrmex costatus
KEGG pathway ccoa00630
Organism: Cyphomyrmex costatus (Eukaryotes > Animals > Insects > Hymenoptera)
Genes are placed on KEGG's reference pathway by orthology. The organism may not use every step.
Only part of this genome's gene assignments is listed here.
Class: Metabolism > Carbohydrate metabolism

[Reactions]
2-Phosphoglycolate => Glycolate. 2-Phosphoglycolate + H2O <=> Glycolate + Orthophosphate (R01334, EC 3.1.3.18). Catalysed by phosphoglycolate phosphatase: 108776685.
Glycolate + Oxygen <=> Glyoxylate + Hydrogen peroxide (R00475, EC 1.1.3.15). Catalysed by (S)-2-hydroxy-acid oxidase: Hao (108780586).
Hydrogen peroxide => Oxygen. 2 Hydrogen peroxide <=> Oxygen + 2 H2O (R00009, EC 1.11.1.6). Catalysed by catalase: Cat (108782281).
Glycine => L-Serine. 5,10-Methylenetetrahydrofolate + Glycine + H2O <=> Tetrahydrofolate + L-Serine (R00945, EC 2.1.2.1). Catalysed by glycine hydroxymethyltransferase: Shmt (108772014).
Glycine => Ammonia. Glycine + Tetrahydrofolate + NAD+ <=> 5,10-Methylenetetrahydrofolate + Ammonia + CO2 + NADH + H+ (R01221, EC 1.4.1.27). Catalysed by glycine cleavage system P protein (glycine dehydrogenase): 108780848; dihydrolipoyl dehydrogenase: 108773589; glycine cleavage system T protein (aminomethyltransferase): 108777331; glycine cleavage system H protein: ppl (108772836).
Citrate <=> cis-Aconitate. Citrate <=> cis-Aconitate + H2O (R01325, EC 4.2.1.3). Catalysed by aconitate hydratase: 108783608.
cis-Aconitate <=> Isocitrate. Isocitrate <=> cis-Aconitate + H2O (R01900, EC 4.2.1.3). Catalysed by aconitate hydratase: 108783608.
(S)-Malate <=> Oxaloacetate. (S)-Malate + NAD+ <=> Oxaloacetate + NADH + H+ (R00342, EC 1.1.1.37). Catalysed by malate dehydrogenase: Mdh1 (108782795); malate dehydrogenase: Mdh2 (108778751).
L-Glutamate => L-Glutamine. ATP + L-Glutamate + Ammonia <=> ADP + Orthophosphate + L-Glutamine (R00253, EC 6.3.1.2). Catalysed by glutamine synthetase: Gs2 (108781264).
Hydroxypyruvate <=> 2-Hydroxy-3-oxopropanoate (R01394, EC 5.3.1.22). Catalysed by hydroxypyruvate isomerase: Gip (108773951).
D-Glycerate => 2-Phospho-D-glycerate. D-Glycerate + ATP <=> 2-Phospho-D-glycerate + ADP (R08572, EC 2.7.1.165). Catalysed by glycerate 2-kinase: 108778868; glycerate 2-kinase: 108780064.
Acetate => Acetyl-CoA. ATP + Acetate + CoA <=> AMP + Diphosphate + Acetyl-CoA (R00235, EC 6.2.1.1). Catalysed by acetyl-CoA synthetase: AcCoAS (108777617).

[Modules complete in this genome]
Glycine cleavage system (M00621)
